# Aminobenzoate degradation - Lysinibacillus louembei
KEGG pathway llb00627
Organism: Lysinibacillus louembei (Prokaryotes > Bacteria > Bacilli > Lysinibacillus)
Genes are placed on KEGG's reference pathway by orthology. The organism may not use every step.
Class: Metabolism > Xenobiotics biodegradation and metabolism

Reactions:
- Benzoyl phosphate => Benzoate. Benzoyl phosphate + H2O <=> Benzoate + Orthophosphate (R01421, EC 3.6.1.7). Catalysed by acylphosphatase: R6U77_14990.
- Benzamide => Benzoate. Benzamide + H2O <=> Benzoate + Ammonia (R05590, EC 3.5.1.4). Catalysed by amidase: R6U77_17545.
